Chorismate biosynthesis in Minwuia thermotolerans

Class: Metabolic intermediate biosynthesis. Proteins placed by automatic annotation (unreviewed entries).

Sub-pathway: chorismate from D-erythrose 4-phosphate and phosphoenolpyruvate
Step 2 of 7: 3-dehydroquinate synthase (EC 4.2.3.4). Genes: aroB (CVT23_04055, A0A2M9G5R2)
  7-phospho-2-dehydro-3-deoxy-D-arabino-heptonate = 3-dehydroquinate + phosphate [RHEA:21968]
Step 3 of 7: 3-dehydroquinate dehydratase (EC 4.2.1.10). Genes: aroQ (CVT23_13320, A0A2M9G0F9)
  3-dehydroquinate = 3-dehydroshikimate + H2O [RHEA:21096]
Step 4 of 7: shikimate dehydrogenase (NADP(+)) (EC 1.1.1.25). Genes: aroE (CVT23_06435, A0A2M9G4H6)
  shikimate + NADP(+) = 3-dehydroshikimate + NADPH + H(+) [RHEA:17737]
Step 5 of 7: shikimate kinase (EC 2.7.1.71). Genes: aroK (CVT23_15430, A0A2M9FZ42), aroK (CVT23_04050, A0A2M9G5Q5)
  shikimate + ATP = 3-phosphoshikimate + ADP + H(+) [RHEA:13121]
Step 6 of 7: 3-phosphoshikimate 1-carboxyvinyltransferase (EC 2.5.1.19). Genes: aroA (CVT23_10010, A0A2M9G2Z8)
  3-phosphoshikimate + phosphoenolpyruvate = 5-O-(1-carboxyvinyl)-3-phosphoshikimate + phosphate [RHEA:21256]
Step 7 of 7: chorismate synthase (EC 4.2.3.5). Genes: aroC (CVT23_02720, A0A2M9G671)
  5-O-(1-carboxyvinyl)-3-phosphoshikimate = chorismate + phosphate [RHEA:21020]
